Type IV secretion system in Haloprofundus halobius SEDH52

Genome GCF_020097835.1 (Euryarchaeota); 3 of 18 orthologous groups present.

- VirB4, Type IV secretion system ATPase VirB4 (COG3451): LAQ74_RS19015 (WP_224338246.1, 633 aa), LAQ74_RS19680 (WP_224338387.1, 735 aa)
- VirB11, Type IV secretion system ATPase VirB11/Archaellum biosynthesis ATPase ArlI/FlaI (COG0630): LAQ74_RS00790 (WP_224333880.1, 560 aa), LAQ74_RS08730 (WP_224332172.1, 1020 aa), LAQ74_RS08950 (WP_224332208.1, 590 aa), LAQ74_RS10470 (WP_224332496.1, 644 aa)
- VirD4, Type IV secretion/DNA transfer system ATPase VirD4/TraG/TraD (COG3505): LAQ74_RS00285 (WP_224333786.1, 1191 aa)
Not found in this genome: VirB1 (COG6031), VirB2 (COG3838), VirB3 (COG3702), VirB5 (COG6032), VirB6 (COG3704), VirB7 (COG6033), VirB8 (COG3736), VirB9 (COG3504), VirB10 (COG2948), VirD2 (COG3843), VirJ (COG3946), TraF (COG4959), TrbD (COG5268), TrbF (COG3701), TrbL (COG3846)
